L-homoserine biosynthesis in Pylaiella littoralis
Subsystem of phaeogem Pylaiella littoralis, a genome-scale metabolic model of Pylaiella littoralis. It holds 3 reactions and 8 genes.

1. L-Aspartate-4-semialdehyde:NADP+ oxidoreductase (phosphorylating) (ASPARTATE-SEMIALDEHYDE-DEHYDROGENASE-RXN)
   L-aspartate 4-semialdehyde + phosphate + NADP+ <=> L-aspartyl-4-phosphate + NADPH + H+  (cytosol)
   Genes: P_littoralis_Contig624_30_2

2. ATP:L-aspartate 4-phosphotransferase (ASPARTATEKIN-RXN)
   L-aspartate + ATP => L-aspartyl-4-phosphate + ADP  (cytosol)
   Genes: (P_littoralis_Contig201_80_3) or (P_littoralis_Contig376_36_3)

3. L-Homoserine:NAD+ oxidoreductase (HOMOSERDEHYDROG-RXN)
   L-aspartate 4-semialdehyde + NAD(P)H + H+ => L-homoserine + NAD(P)+  (cytosol)
   Genes: (P_littoralis_Contig90_93_1) or (P_littoralis_Contig376_36_3) or (P_littoralis_Contig21_51_1) or (P_littoralis_Contig133_111_1) or (P_littoralis_Contig21_51_1 and P_littoralis_Contig90_93_1 and P_littoralis_Contig21_50_1) or (P_littoralis_Contig1455_6_1)